Organism: Oryza sativa Kitaake
Source: MapMan bin assignment (PLAZA 5.0)

Genes assigned to this bin (1):
- OsKitaake03g350100

MapMan bin: Cell cycle organisation > mitosis and meiosis > chromosome segregation > centromere assembly and maintenance > chromosome passenger complex (CPC) > kinase component beta-AURORA
Identifier: 13.3.2.2.1.1
Parent bin: Cell cycle organisation > mitosis and meiosis > chromosome segregation > centromere assembly and maintenance > chromosome passenger complex (CPC)
